L-lysine biosynthesis via AAA pathway in Deinococcus aerius

Class: Amino-acid biosynthesis. Proteins placed by automatic annotation (unreviewed entries).

Sub-pathway: L-alpha-aminoadipate from 2-oxoglutarate
Step 1 of 5: homocitrate synthase (EC 2.3.3.14). Genes: DAERI_030091 (A0A2I9DWG7)
  acetyl-CoA + 2-oxoglutarate + H2O = (2R)-homocitrate + CoA + H(+) [RHEA:12929]

Sub-pathway: L-lysine from L-alpha-aminoadipate (Thermus route)
Step 2 of 5: [amino-group carrier protein]-L-2-aminoadipate 6-kinase (EC 2.7.2.17). Genes: lysZ (DAERI_010533, A0A2I9DI28)
  [amino-group carrier protein]-C-terminal-N-(1,4-dicarboxybutan-1-yl)-L-glutamine + ATP = [amino-group carrier protein]-C-terminal-N-(1-carboxy-5-phosphooxy-5-oxopentan-1-yl)-L-glutamine + ADP [RHEA:41944]
Step 3 of 5: [amino-group carrier protein]-6-phospho-L-2-aminoadipate reductase (EC 1.2.1.103). Genes: lysY (DAERI_010538, A0A2I9D1T1)
  [amino-group carrier protein]-C-terminal-N-(1-carboxy-5-oxopentan-1-yl)-L-glutamine + phosphate + NADP(+) = [amino-group carrier protein]-C-terminal-N-(1-carboxy-5-phosphooxy-5-oxopentan-1-yl)-L-glutamine + NADPH + H(+) [RHEA:41948]
Step 4 of 5: [amino group carrier protein]-gamma-(L-lysyl)-L-glutamate aminotransferase (EC 2.6.1.118). Genes: lysJ (DAERI_030198, A0A2I9CTE4)
  [amino-group carrier protein]-C-terminal-gamma-(L-lysyl)-L-glutamate + 2-oxoglutarate = [amino-group carrier protein]-C-terminal-N-(1-carboxy-5-oxopentan-1-yl)-L-glutamine + L-glutamate [RHEA:41952]
Step 5 of 5: [amino group carrier protein]-lysine hydrolase (EC 3.5.1.130). Genes: lysK (DAERI_090027, A0A2I9DN23)
  [amino-group carrier protein]-C-terminal-gamma-(L-lysyl)-L-glutamate + H2O = [amino-group carrier protein]-C-terminal-L-glutamate + L-lysine [RHEA:48684]
